Starch and sucrose metabolism in Jutongia hominis
Subsystem of 2763664.3 (emmamglass/ProbioticsAndWomensHealth), a genome-scale metabolic model of Jutongia hominis. It holds 10 reactions and 16 genes.
The model file names no subsystems; reactions are grouped by the subsystem or pathway that their identifiers have in BiGG, VMH, KEGG or MetaCyc, so a group may be only a fragment of its pathway.
Gene identifiers with a prefix, such as bfm:BP422_28435, appear to be sequence matches in KEGG and can belong to other species.

reaction | equation | compartment | EC | gene rule | PMID
rxn32978_c: Udp-Glucuronate Decarboxylase | UDPglucuronate + H+ -> UDP-xylose + CO2 | cytosol | 4.1.1.35 | bfm:BP422_28435 or bhu:bhn_I0809 | -
rxn32595_c: maltose glucohydrolase | Maltose + H2O <-> 2 ALPHA-D-GLUCOSE | cytosol | 3.2.1.20 | ccel:CCDG5_0774 or lrt:LRI_0935 or bpro:PMF13cell1_02494 | -
rxn28256_c: R06088 | H2O + Sucrose <-> ALPHA-D-GLUCOSE + FRUCTOSE | cytosol | 3.2.1.20, 3.2.1.26, 3.2.1.48 | ccel:CCDG5_0774 or lrt:LRI_0935 or bpro:PMF13cell1_02494 | -
rxn38344_c: Hexokinase | FRUCTOSE + ATP <-> ADP + H+ + 6-O-phosphonato-beta-D-fructofuranose | cytosol | 2.7.1.1, 2.7.1.4 | cthm:CFE_0367 | -
rxn01967_c: beta-D-Glucose 1-phosphate 1,6-phosphomutase | beta-D-Glucose 1-phosphate <-> beta-D-Glucose 6-phosphate | cytosol | 5.4.2.6 | wij:BWZ20_02400 or aarg:Aargi30884_05980 | -
rxn19776_c: Adenosine Diphosphate Glucose Pyrophosphorylase | ATP + Glucose-1-phosphate -> ADPglucose + PPi | cytosol | 2.7.7.27 | csci:HDCHBGLK_01286 or anr:Ana3638_06570 | -
rxn31426_c: 1,4-alpha-D-Glucan:orthophosphate alpha-D-glucosyltransferase | Amylose + Glucose-1-phosphate <-> Starch + Phosphate | cytosol | 2.4.1.1 | cbol:CGC65_17940 or acel:acsn021_00320 or cso:CLS_11130 or csr:Cspa_c03250 | -
rxn06403_c: D-Glucoside glucohydrolase | D-Glucoside + H2O <-> ROH + D-Glucose | cytosol | 3.2.1.21 | rix:RO1_24560 | -
rxn33580_c: Cellobiose Glucohydrolase | CELB + H2O <-> 2 beta-D-Glucose | cytosol | 3.2.1.21 | rix:RO1_24560 | -
rxn15098_c: Cellobiose:Phosphate Alpha-D-Glucosyltransferase | beta-D-Glucose + Glucose-1-phosphate -> beta-Cellobiose + Phosphate | cytosol | 2.4.1.20 | bfi:CIY_05430 | -

Genes: bfm:BP422_28435, bhu:bhn_I0809, bfi:CIY_05430, cthm:CFE_0367, ccel:CCDG5_0774, lrt:LRI_0935, bpro:PMF13cell1_02494, wij:BWZ20_02400, aarg:Aargi30884_05980, csci:HDCHBGLK_01286, anr:Ana3638_06570, cbol:CGC65_17940, acel:acsn021_00320, cso:CLS_11130, csr:Cspa_c03250, rix:RO1_24560